Photosynthesis > photophosphorylation > photosystem II > PS-II complex > reaction center complex
Beta vulgaris, MapMan bin assignment (PLAZA 5.0)

Identifier: 1.1.1.2.1
Parent bin: Photosynthesis > photophosphorylation > photosystem II > PS-II complex
Child terms with annotated genes: Photosynthesis > photophosphorylation > photosystem II > PS-II complex > reaction center complex > component D1/PsbA (1); Photosynthesis > photophosphorylation > photosystem II > PS-II complex > reaction center complex > component D2/PsbD (2); Photosynthesis > photophosphorylation > photosystem II > PS-II complex > reaction center complex > component CP47/PsbB (1); Photosynthesis > photophosphorylation > photosystem II > PS-II complex > reaction center complex > component CP43/PsbC (1); Photosynthesis > photophosphorylation > photosystem II > PS-II complex > reaction center complex > cytochrome b559 heterodimer (5)

Photosynthesis > photophosphorylation > photosystem II > PS-II complex > reaction center complex > component D1/PsbA (1):
EL10As2g23209

Photosynthesis > photophosphorylation > photosystem II > PS-II complex > reaction center complex > component D2/PsbD (2):
EL10As4g23396, EL10As12g24018

Photosynthesis > photophosphorylation > photosystem II > PS-II complex > reaction center complex > component CP47/PsbB (1):
EL10As12g24031

Photosynthesis > photophosphorylation > photosystem II > PS-II complex > reaction center complex > component CP43/PsbC (1):
EL10As12g24018

Photosynthesis > photophosphorylation > photosystem II > PS-II complex > reaction center complex > cytochrome b559 heterodimer (5):
EL10Ac5g11232, EL10Ac6g15046, EL10As12g24028, EL10As15g24129, EL10As28g24251
